Regulon: Traes_2AL_82C3E7E14 targets
Species: Triticum aestivum
Database: PlantRegMap

Genes with the motif in their promoter (806):
Traes_7DL_2AB5085D41, Traes_7AS_4616F178C, Traes_7DS_595098E50, Traes_3AL_1E4FFD4BC, Traes_4AL_6D2F18960, Traes_1DL_56B1EED08, Traes_4AL_72DCFB562, Traes_7AS_16709EA77, Traes_2AS_163C67BA9, Traes_5DL_754BA80D0, Traes_7DS_43E46F49E, Traes_4BS_5FA8BB1F3, Traes_6AL_55FAE0BC8, Traes_6AL_F89568FE5, Traes_7AS_E922083BA, Traes_2BL_43261FCED, Traes_5AL_5A5F6EB73, Traes_5DL_7CD1EEC41, Traes_6AL_3EC6089A6, Traes_5BL_E86F89671, Traes_5AL_F529B50C6, Traes_7BS_48DBD2C4C, Traes_6AL_2883E87C3, TRAES3BF094000020CFD_g, Traes_1DL_1984E0EFF,
Traes_4BL_32D8155C6, Traes_4BS_FD559B27E, TRAES3BF016200180CFD_g, Traes_1DL_625438C451, Traes_4AS_3CF3F424F, TRAES3BF082800170CFD_g, Traes_6DS_8C1FC076E, Traes_2AS_A38F99E20, TRAES3BF008700030CFD_g, Traes_1BL_386D449D4, Traes_2DL_D2E2F1F04, Traes_5BL_5964057A8, TRAES3BF035900130CFD_g, Traes_5BL_29C4DCF03, EPlTAEG00000006569, Traes_1DS_C3F67FDFB, TRAES3BF088400060CFD_g, Traes_1BL_60966F6EF, EPlTAEG00000001573, Traes_7AS_21A6B2E11, TRAES3BF013700010CFD_g, Traes_6AS_154070DDA, Traes_3AS_C6E7E02DB, Traes_7BL_A7BC41079, Traes_7DL_83767DD94,
EPlTAEG00000005104, Traes_6DL_2D8B5D1AE, Traes_2BL_813DFD845, EPlTAEG00000000985, TRAES3BF265800110CFD_g, TRAES3BF032000100CFD_g, Traes_7DS_F7E43910B, Traes_2AS_347B43C78, TRAES3BF091300030CFD_g, Traes_5DS_93061F7BF, EPlTAEG00000001972, Traes_6AL_8FC06D15D, Traes_3AL_89B05B77D, Traes_6DS_3159FF128, Traes_2AL_D671D42E5, Traes_1AL_A0A8AEF1E, Traes_5AL_13784C39B, Traes_5BL_EEB8BBB6B, Traes_4AL_C467B516F, Traes_3AL_60ACCC6B3, Traes_2BL_EEB8BBB6B, Traes_4AS_3CBD43E82, EPlTAEG00000001333, Traes_7AL_5AD2BD98D, Traes_1AL_178EFD20C,
Traes_2DL_56F98AD30, Traes_2DL_CD2908045, Traes_1AL_EEB8BBB6B, EPlTAEG00000005619, Traes_3DL_1EDCAAD64, Traes_3DL_A51D7C6E3, Traes_7BL_D1D5EF198, Traes_1DS_2B4F536B1, Traes_2AS_633CC5E27, TRAES3BF014500020CFD_g, Traes_5AL_CFC483466, Traes_1AS_16E3839BC, Traes_2AS_3A14BBA07, Traes_4BS_C25BFF29A, Traes_2AS_0EF4A20E2, Traes_2DS_895D44BD6, Traes_2AL_D0EABF355, Traes_5BL_64A4262B6, Traes_2BL_0978E2D14, Traes_5AL_870287880, EPlTAEG00000005466, Traes_7BS_144359B22, Traes_2BS_2EE161824, Traes_2BL_D718E27A9, Traes_6BL_8C056134E,
EPlTAEG00000000024, EPlTAEG00000005688, Traes_2DL_ADC681909, Traes_2AS_EA00E4E40, Traes_3B_1CD774560, Traes_4BL_D02203398, Traes_3AS_E7B51477B, Traes_7AS_20B64812C, Traes_5DL_E80D1CECC, Traes_7AL_67447DAEE1, Traes_2BS_E191CDAD7, Traes_4BL_60B87BDC1, Traes_5DL_50E35B4F3, Traes_6DL_AC697D1DD, Traes_1BS_6681FE545, Traes_4AL_7312081FA, Traes_7AL_484283CC5, Traes_4DS_2BAB6E8EB, Traes_5BL_EBF8A92A9, Traes_3DL_3488A5818, Traes_2AL_4B50F426C, Traes_4BS_9DDF3D7C6, Traes_6DL_E14EF5011, Traes_7DS_04935D522, Traes_4BS_0B6D526DF,
Traes_4DS_D10D14E78, Traes_4DL_C45CC74F7, Traes_2BL_BB39ED933, Traes_6AL_7F48E26F0, Traes_5AL_43858CA81, Traes_5AS_5AAF7135E, Traes_6AL_FACBEB134, Traes_5DL_11FB72FD9, Traes_6AS_2450324671, Traes_6DL_4AF620EBE, Traes_7AL_B6140CC4C1, Traes_4BL_7F7C32A38, Traes_7BL_73A039E13, Traes_1DS_05531CB2E, Traes_5BL_1AE458202, Traes_1BL_F01FD0B63, Traes_5DL_6B7B4772F, TRAES3BF090100120CFD_g, Traes_2AL_F01C6C55E, Traes_4AL_E1F21DDA3, Traes_4DS_AAB3EF935, EPlTAEG00000002317, Traes_1BS_9FFB9C3E0, Traes_5AL_15396632D, Traes_5DL_91C1891D3,
Traes_7AL_73FE321EC, TRAES3BF156300010CFD_g, EPlTAEG00000001517, Traes_1DL_9B0453A0B, Traes_7DL_2EDF5CB11, EPlTAEG00000001454, Traes_6DS_5F7F45FD1, Traes_2BL_DAA2104F5, EPlTAEG00000010066, EPlTAEG00000003251, Traes_4BS_1F6078E0C, Traes_4BL_A81042412, Traes_4DS_717A43204, Traes_2BS_7C5E4A8F7, Traes_4AL_35F99388A, Traes_7AS_61CFC8716, Traes_2BL_EAAB17C84, TRAES3BF007300210CFD_g, Traes_1AL_101B391E1, Traes_7AS_5F93810E9, TRAES3BF265800050CFD_g, EPlTAEG00000009331, Traes_2BS_4A6487547, Traes_1AL_98E0B7D58, TRAES3BF024200030CFD_g,
Traes_5DL_7D14C1A38, Traes_2BL_33CAF22C0, TRAES3BF279000230CFD_g, TRAES3BF088500020CFD_g, Traes_2DL_3040097A4, Traes_5BL_E123D8905, Traes_2AL_5AC3650EC, EPlTAEG00000004195, TRAES3BF020100150CFD_g, Traes_5AS_E2C5A9DF3, Traes_6BL_ADBC959A8, Traes_1DL_BAED655BD, Traes_3AL_EEB8BBB6B, Traes_2AS_8D197E632, Traes_7AL_11EC7E2E4, EPlTAEG00000000260, Traes_5BS_43474D974, Traes_4AL_C467B516F1, Traes_2DL_7398453571, Traes_5BL_3503725F1, Traes_7DS_068D9DC0D, EPlTAEG00000008214, Traes_4DL_85939BE5A, Traes_4BS_067788F5E, Traes_2BS_0A50940A3,
TRAES3BF024300080CFD_g, Traes_2AL_CDA1C09AB, Traes_5DS_373B0287D, Traes_6BL_49501988F, Traes_1BS_EEB8BBB6B1, Traes_4DS_5D0766DF5, Traes_3DL_4415139BE, Traes_1AS_A3C412B41, TRAES3BF081300100CFD_g, Traes_5AS_EEB8BBB6B, Traes_3DS_BCC3E3AF9, Traes_2AL_5820BAF68, Traes_2BL_16E291BC4, Traes_7DL_6B98A0572, Traes_4AL_FE0AC7213, Traes_5AL_F8B48EC59, Traes_2BL_7C6E23A64, Traes_4AL_F8252CB1F, Traes_2BL_EF0CBB7BB, Traes_4BS_5FA8BB1F31, Traes_5DL_2ECC95D78, Traes_3AL_B0B728BB1, TRAES3BF044200020CFD_g, Traes_1AS_B0F830D9B, Traes_5DL_3B463825A,
Traes_2DS_CDD18305B, Traes_7AL_113B64D31, Traes_7AS_0EE9940971, Traes_7DS_AD374F6DD, Traes_6AS_4CD99BEFB1, Traes_2DL_C4E687E83, Traes_4DS_BF6C24FB1, Traes_1BL_66D2E2865, EPlTAEG00000006255, Traes_2BL_A4FF3C90C, Traes_4BL_18EBA4B2B1, Traes_2DL_BC107B958, Traes_2BS_CF50A98A1, Traes_6BL_F03DF2949, Traes_7BL_48BAB0139, EPlTAEG00000008284, EPlTAEG00000001633, Traes_6AL_4001DE076, Traes_1DL_96D83DE2D, Traes_1DS_2D8B491A5, EPlTAEG00000002274, Traes_1AS_0706B8808, Traes_6AS_26AC51E52, Traes_6AS_4CD99BEFB, Traes_1AL_7EAFBE83A,
Traes_2AS_8D645C4F5, Traes_7AS_9B29FB473, Traes_4AS_EEB8BBB6B, EPlTAEG00000000952, Traes_4DL_B1C234DED, Traes_5DS_4BAAAC0CD, Traes_2BL_1F65F526D, Traes_2BL_F442E87DD, Traes_5AL_1A5B6071E, Traes_7BL_940485EBC, Traes_5DL_45B56AC1F, Traes_3DL_EEB8BBB6B, Traes_4DL_A393B5955, Traes_2DS_AA6807B82, Traes_7BS_D1EE3AD141, Traes_2DL_7492178B0, TRAES3BF156400060CFD_g, Traes_1DS_EEB8BBB6B, Traes_6BS_4CCAF39B9, Traes_4BL_268644736, Traes_1BS_3C86AE038, TRAES3BF068000010CFD_g, Traes_1BL_964626E32, Traes_5BL_0E4566F3E, Traes_4AL_97D90E34C,
Traes_2AL_70743DE9C, Traes_6AL_6468454E7, EPlTAEG00000000280, Traes_2BL_50932EE12, Traes_2DL_E397228D8, Traes_7AS_925C9ADA4, Traes_5BL_FDADEB16A, Traes_2DL_355E90C65, Traes_6AS_36BCCE63D, TRAES3BF110300130CFD_g, Traes_6DS_AA14DE460, Traes_5AL_FAF49FE8C, Traes_2BL_0067C3B4E, Traes_5BL_44E9CA5DC, Traes_2BS_62F2BDF91, Traes_7BS_2EA0B317B, Traes_6BS_F57728CC5, Traes_4DL_72F0CE010, Traes_2AL_53B4D0813, Traes_7BL_3E869AED2, Traes_5BL_034CDA80D, Traes_4BS_FEC212AEB, Traes_6DL_31114E7B8, Traes_4DS_CB9C8D689, Traes_6DL_1E8562513,
Traes_2DL_D88CB3357, Traes_6DL_5DE35B12C, Traes_4BL_31B72C99A, Traes_1AL_BBB7C1CEE, Traes_5DS_51F474DBB, TRAES3BF044200120CFD_TG, Traes_4BL_3F28119E9, Traes_7AS_F9453680B, Traes_4DS_B4CD44FDE, Traes_7AL_67447DAEE, Traes_2DS_326E97FCE, Traes_2DS_6E564A7CF, Traes_1BS_311A944E6, Traes_5AL_BCE0E5EB9, Traes_4AL_467EEC659, Traes_5DL_14288D186, Traes_2AS_67EFE0FAE, Traes_3AL_A585D0B51, TRAES3BF061600100CFD_g, Traes_1DS_C1C8C0BF9, Traes_4AL_9D0E18A90, Traes_7DL_3911C5D6D, Traes_7BL_EEB8BBB6B, Traes_4AS_B59D0F85B, Traes_1BL_AFF69B3B6,
Traes_2DS_BE4007B42, Traes_5BL_34A0758EF, Traes_1AS_7C959A2E7, Traes_2BL_859881F87, Traes_1BS_8BE40563C, Traes_4DS_0575837D6, Traes_4BL_C8067812A, Traes_7DL_04127E6DC, EPlTAEG00000004667, Traes_3DS_FCF0515D7, Traes_4AL_210DA1FAE, Traes_6AL_AF32A6C54, Traes_5BL_E1242566C, Traes_6AL_628DE412B, Traes_5DL_A17C50575, Traes_2BS_7A0BC2C34, Traes_2DL_9C6201D9B, Traes_1AS_7ECCAABCD, Traes_6DS_CE90228D9, EPlTAEG00000008293, Traes_7DS_BB066C662, Traes_7AL_AF1AA9D9E, Traes_2BS_372400B94, Traes_5BL_968405CA8, EPlTAEG00000000659,
Traes_2BL_0E73A960F, EPlTAEG00000009055, Traes_5AL_4813E3F59, TRAES3BF058100040CFD_g, Traes_7BL_E5CFC3DCE, Traes_4AL_1071ED4DF, EPlTAEG00000008409, Traes_5AL_84C5A7475, Traes_2BS_100054707, Traes_2AL_83158430E, Traes_6BL_8E1F6A421, Traes_1BS_8D082EFCB, Traes_6DL_52B87D89E, Traes_5DL_26B51AAF8, Traes_7AL_B4A64C6EB, Traes_4BL_BCA79E6A0, Traes_4BS_84F7FDF6F, Traes_1DS_6390AA4DD, Traes_5DL_7DF977EF2, Traes_4DL_535CDAE7F, Traes_4AS_AE0400597, Traes_1DS_723F2BE8F, Traes_4DL_5BA18AAB0, Traes_6AL_EEB8BBB6B, Traes_7DS_D05C22D58,
Traes_4AL_EE6875040, TRAES3BF108600050CFD_g, Traes_5BL_5A3593AEA, Traes_2DL_0081FB9CD, Traes_5AL_2A40F0298, Traes_5DL_95E144096, Traes_7DL_DD150AAD1, Traes_1AL_F1652A014, Traes_7DL_9869AAC5C, Traes_1BL_147FADB3E1, Traes_3DL_528EC5A10, Traes_4DS_DABE1C8C9, Traes_6BL_C9B767DD8, Traes_4AL_46A48F3BF, Traes_5BS_272FDBF9D, EPlTAEG00000005097, Traes_4DL_8383BA90D, Traes_2DS_4D58645CF, Traes_6DL_0C17AE794, Traes_5BL_634143750, Traes_2DL_E2A8B338F, Traes_2DS_BC2F3ABA8, Traes_2DL_10F04CFBC, Traes_7BS_E7E18F6CC, Traes_6DL_BFA17C21D,
EPlTAEG00000001377, Traes_4AL_42B2DF50B, Traes_4DS_3024ACD66, Traes_1DL_BF7A5FC7F, TRAES3BF168400030CFD_g, Traes_4AL_AC4AEE12C, Traes_3DL_E263BA799, Traes_5DL_823996688, Traes_1AS_EDD9E4A96, EPlTAEG00000001241, Traes_2AL_C646D4168, Traes_1DS_76628BD73, Traes_2AS_6EAA18F2C, Traes_5BL_CD9341A13, TRAES3BF094400070CFD_g, Traes_1AL_4DBEBB845, Traes_7AL_78EC96ECB, Traes_1AL_CCD31FBE9, Traes_5BL_1067D389A, Traes_5BL_1BB35DC30, Traes_3B_E0184FE581, Traes_1BS_E0A52650C, Traes_2AS_EF59B4C17, Traes_4DS_F311D64BE, Traes_7DS_9552FA4F0,
Traes_4AS_1AE79C413, Traes_2BS_2272AAEE2, TRAES3BF053100350CFD_g, Traes_6AL_EE4CF1B3E, Traes_6BL_F44E00093, Traes_1BL_38A441199, TRAES3BF088600030CFD_g, Traes_5BL_010D71116, EPlTAEG00000008517, Traes_2AS_BDB982457, Traes_4BS_EEB8BBB6B, Traes_6DL_F97DA39AD, Traes_2AS_B04B4A9C2, TRAES3BF070800010CFD_g, Traes_5DL_89190A61A, Traes_5BL_4D20885CA, Traes_4DS_689A29856, Traes_4DL_55B75E966, EPlTAEG00000003115, Traes_3B_29C2301AA, TRAES3BF071400020CFD_g, Traes_2DS_C106D3AD41, Traes_5DL_7735B6C19, Traes_5AL_03EDCE239, EPlTAEG00000008790,
Traes_5BL_D53A846BE, Traes_3AS_EEB8BBB6B, Traes_2BS_4FCA62C53, Traes_5DL_3DEB057E7, Traes_6AS_F4BE66D16, Traes_1BS_2B0797203, Traes_7AL_B6140CC4C, Traes_6DS_ECBD84888, Traes_4DL_54A769EAC, EPlTAEG00000007592, Traes_3DL_4D6CFF1AD, Traes_5DL_742CCD4E0, Traes_6DS_03A7F991C, EPlTAEG00000006779, Traes_2DL_83168C1E0, Traes_2DS_3BA30684F, Traes_6DL_42A839B66, EPlTAEG00000002445, TRAES3BF019000090CFD_g, EPlTAEG00000009450, Traes_6BL_E4B1F9CC5, EPlTAEG00000004511, Traes_3AL_A5755E985, Traes_4AL_A92657C6E, Traes_6BL_F6B73DE38,
Traes_5DS_CB3830B22, TRAES3BF012600010CFD_g, Traes_2BS_C8FB3060D, Traes_6BS_B9E883148, Traes_4BL_CA75218B5, Traes_2AL_61767336D, Traes_7DS_351943FD9, Traes_7DS_91DF90E74, Traes_1AL_8E8E7401B, Traes_1AL_859346448, Traes_3AL_A2BE176A9, Traes_1AL_53F3380AF, Traes_7AS_9703AD036, Traes_5AL_64A3B1812, Traes_2DS_6DB0369D0, Traes_3AS_C6E4D7D1B, TRAES3BF067800160CFD_g, Traes_2BS_BAAC51CDF, Traes_1AS_B17B79599, Traes_3DL_85B9A0C1E, Traes_6BL_813DE2215, Traes_3AL_7F2B43187, TRAES3BF026900030CFD_g, Traes_2AS_CDCF93F99, Traes_4DL_0BF454A73,
Traes_7DS_75B850A69, Traes_6DL_43D828CDE, Traes_2BL_ACF0323B6, Traes_2BS_235BBB217, Traes_2AS_94603BB74, Traes_2BS_B7485FFCE, Traes_6DL_E4826359D, Traes_7BS_9F5A66A59, Traes_1DS_4FAD3903A, Traes_2BL_044626FCE, Traes_2DS_0F3296166, Traes_5AL_38B610793, Traes_2DL_54ADEE2CF, Traes_5BL_0333145DD, Traes_2BS_94603BB74, Traes_3AL_91D4BCCD7, EPlTAEG00000002235, Traes_2AL_605C25CDF, Traes_5AL_CD71CAAF1, Traes_4DS_9C0DD4F06, Traes_4DL_EEB8BBB6B, Traes_6AS_5536BF1A6, Traes_5DS_89806C25D, Traes_1AL_1A5D607B4, Traes_4DL_6460DBEA6,
TRAES3BF083200030CFD_g, EPlTAEG00000005230, EPlTAEG00000006150, Traes_6DS_0F70DD51A, Traes_2BS_E7D211A51, EPlTAEG00000005461, Traes_7AS_87E546F79, Traes_5DS_C204EBAA9, TRAES3BF005600020CFD_g, Traes_2AS_48BC4E78D, Traes_7AL_EEB8BBB6B, Traes_2AS_8FBE31433, Traes_3B_E0184FE58, Traes_3DS_0255194E2, Traes_2DL_EF295C978, Traes_7DS_17693FCFD, Traes_5AL_34C62DB80, Traes_5BL_2A85E0C6C, Traes_5BS_7FD85C8EB, Traes_5DL_B70062D0D, Traes_4AS_0C9CA5C81, Traes_5BL_3093A1A63, EPlTAEG00000000449, EPlTAEG00000007295, TRAES3BF117100160CFD_g,
EPlTAEG00000007401, Traes_5DL_E54218B7B, Traes_3B_350B8F0DB, Traes_7DL_79815A41C, Traes_5DL_49795C4EE, Traes_6DL_405ED1C0A, Traes_5AL_EEB8BBB6B, Traes_5BL_C71F6720C, Traes_3AS_3EAF2C1F2, Traes_5DL_134F29727, TRAES3BF021600270CFD_g, Traes_2AL_8DF89AA72, Traes_6DS_EDAFC791D1, EPlTAEG00000007544, Traes_3DS_754C42C06, Traes_1DL_BF2F58864, Traes_5BL_0948B4BFA, Traes_2DL_FEC0F5894, Traes_6DL_EEB8BBB6B, EPlTAEG00000005684, Traes_6AL_5219FE373, Traes_2BL_227555978, Traes_2DS_F947457A4, Traes_2DL_99DF2FB2F, Traes_2DL_C417E5A19,
Traes_6DS_C9398DB9C, Traes_7DL_9D357883C, Traes_4BL_B21383499, Traes_3B_4F4479FAF, Traes_4BS_5FA8BB1F32, Traes_4BS_B67457E3C, Traes_2DL_739845357, Traes_2AL_0C4FF568B, Traes_4DL_DFF375AA3, Traes_2BS_7AA0CDF52, EPlTAEG00000008135, Traes_4AL_F445168BE, Traes_1BL_ABD71C935, Traes_2BL_6C85EA1BA, Traes_7AL_41078534D, Traes_2BL_A22973E4C, Traes_4BS_2B6A67E9F, Traes_5DL_18AEB1016, EPlTAEG00000003648, Traes_4BS_61A38B6BA, Traes_3AL_180BA5947, Traes_5BL_373BF6278, Traes_7AS_FACE78819, Traes_5DL_E4874FCBE, TRAES3BF065400270CFD_g,
Traes_4AL_858B55B14, Traes_2BL_ADCABCA16, EPlTAEG00000009098, Traes_7BS_2DA5DB033, Traes_2BS_8A38F813C, Traes_2AL_EEB8BBB6B, Traes_5BS_EEB8BBB6B, Traes_4AL_2C0E25846, Traes_5BL_4DB88EB25, Traes_5AL_28CB56861, Traes_4DL_50DA216DF, Traes_4AL_F203E8D1C, TRAES3BF088600070CFD_g, Traes_6DS_9452342E3, Traes_5BL_BA20DE6DD, Traes_7DS_1683F0E99, Traes_4BS_3AA0E725F, Traes_2BL_0BEBD0D74, EPlTAEG00000009729, Traes_3AL_DE8B8B3A5, Traes_1AL_4354DDEED, Traes_2DS_819A60F1E, EPlTAEG00000003601, Traes_2AS_EEB8BBB6B, Traes_4BS_02DD61E38,
Traes_6AL_40D8EE8FC, Traes_5DL_F5BBB3008, Traes_7BS_A84D26E0B, Traes_5DL_FB0303411, Traes_7DS_CFC07E512, Traes_2DL_03C96BECE, Traes_7BS_92E8F9F94, Traes_2DL_ACC1F6630, Traes_4AL_B0D9DE695, Traes_2AS_0F1E87E4E, Traes_7DS_170849DCA1, Traes_1BL_0AD6E1FEB, Traes_6BL_A67D570E3, Traes_7BL_DD29CE5BC, Traes_5BL_2219DA282, Traes_6BL_4C5D70E60, Traes_4BL_2912E725F, Traes_7BL_0E93FBCFF, Traes_7DS_A1850C730, Traes_6DS_B069D486F, Traes_2BL_A10C65FC7, Traes_1BS_02553343F, Traes_5BL_D58B8A023, Traes_5DL_9F8A19A00, Traes_5DL_71389BFD4,
EPlTAEG00000000611, Traes_4BS_15E05CE63, Traes_1AL_36B201285, Traes_4AL_04F2491C2, Traes_2BL_6C5206B6D, TRAES3BF094200060CFD_g, Traes_5BL_F2DCFA9C9, Traes_1BS_A31C31E82, Traes_6BL_F8C60E70C, Traes_3AL_B794B0488, Traes_6BL_B7F49284D, Traes_6AS_4CD99BEFB2, Traes_2AL_E6C281385, Traes_2DS_47717E715, Traes_4DL_52A1A5EB1, Traes_6DL_29F670E09, Traes_7AS_C3ACB11EF, Traes_2AS_5FC555343, Traes_4DL_A770E4948, Traes_6AS_F328F7C26, EPlTAEG00000005838, Traes_7AL_094506A5A, Traes_4AL_7C855931B, Traes_2BL_A18546451, Traes_1AS_1F9F14708,
Traes_1AS_9853DE3C5, Traes_7AL_44206BE21, Traes_4DL_5FE5A8F4D, Traes_6BS_43B59D772, Traes_2DL_A5D7AC566, EPlTAEG00000004894, Traes_1AL_4DA7AF7E5, Traes_5BL_B5EA0E18F, Traes_6DL_BD49C3B26, Traes_6BL_EEB8BBB6B, Traes_2BL_B5EB7BF2A, Traes_4DL_5DDA2F9ED, Traes_1AS_872F39226, Traes_7DS_0B41AC0BD, Traes_5AS_BD279FFF4, Traes_1BS_E114131BB, Traes_4AL_AF3BE0639, Traes_1DL_064592D80, TRAES3BF279500010CFD_g, Traes_3AL_5474F7EAF, Traes_6DS_EEB8BBB6B, Traes_1AL_282A1EEC3, EPlTAEG00000000836, Traes_7DS_A033FA00E, EPlTAEG00000002524,
EPlTAEG00000004529, Traes_7DL_2AB5085D4, Traes_2AL_6162A036E, Traes_6BL_9BFF0AEE2, TRAES3BF186900040CFD_g, Traes_7AS_C73EFD021, Traes_3DS_EF810B2CE, Traes_6DL_A9DD8EEDB, EPlTAEG00000005616, Traes_7DL_6D3662D48, EPlTAEG00000009678, EPlTAEG00000003917, TRAES3BF035100010CFD_g, Traes_6AL_B2256B77F, Traes_6AL_7B0512B64, Traes_2AS_46689D86C, Traes_7AL_F1BC5F609, Traes_7BL_D469A2393, Traes_7DS_7C57EFC81, Traes_4BS_03C92B3D7, Traes_4AL_B00E23B2D, Traes_2BL_59745D5FF, Traes_7AL_356F6FF0E, Traes_4BS_615DE1514, Traes_2AL_214E52293,
Traes_4BL_5E43759A4, Traes_6BS_4C1256D0E, Traes_7AL_649E6547F, TRAES3BF027700010CFD_g, Traes_4AL_3E480794D, Traes_7AL_04AC707A6, Traes_4DL_A3860F7BD, Traes_4DL_6C6322F93, Traes_6BL_A22EF1825, Traes_2DS_F37207649, Traes_1BL_EEB8BBB6B, Traes_1DS_1DD3D79CD, EPlTAEG00000000830, Traes_2BL_1602CDCD2, TRAES3BF046100050CFD_g, Traes_1DL_97C3D29AF, Traes_2DS_206FB0C57, Traes_4AL_EEB8BBB6B, Traes_5BL_B30CB3710, TRAES3BF091100240CFD_g, Traes_4AS_880EB5A99, Traes_6AL_E1B7D08BE, Traes_2AL_689367A23, Traes_5BL_D85C0EF26, TRAES3BF013900010CFD_g,
Traes_6DS_293B9631C, Traes_1BL_A302ED3E7, Traes_1BS_EEB8BBB6B, Traes_5BL_917DF323B, Traes_2BL_D49586D57, Traes_2AL_097BADCFE, Traes_7DS_7D26AC6FD, Traes_5DL_ABE67F1AD, Traes_7DL_02C0A73A5, Traes_4DL_82761E00C, Traes_2BS_EEB8BBB6B, Traes_1BS_E72B7E4BF, Traes_1AS_EEB8BBB6B, Traes_4DS_2797D23311, Traes_4BL_EEB8BBB6B, Traes_6DL_6CD63E299, Traes_6BL_D2DF38E7B, Traes_3B_0A9908AE4, Traes_2BS_5497C0A63, EPlTAEG00000002802, Traes_2BL_AFA6233FF, Traes_7DL_30B685267, Traes_2DL_DFE834534, Traes_6AL_0972B17B9, Traes_6DL_3FF8CE8E9,
Traes_4DS_8DA279F0E, Traes_2BL_C467B516F, Traes_4DL_FF6FE9998, Traes_2AL_5C7E76139, Traes_1BL_6977F09C51, Traes_2AL_FD0289F18, Traes_2BL_C6677B603, Traes_2BS_E63580979, Traes_1BL_AB69696C8, Traes_7AL_5D0B9CFBB, Traes_2AS_B1F888C12, EPlTAEG00000009195, Traes_7DL_5AFCF968A, Traes_2AL_277FA4997, Traes_2DL_7BD6D9C1D, Traes_6DL_DB1546316, Traes_4AL_CF95F8A58, EPlTAEG00000006121, Traes_5DS_36DBBAD1C, Traes_2AS_4407C98D7, Traes_2DL_91E53D238, Traes_4DL_F09EC6C26, Traes_2DL_EDAEA1357, Traes_2DL_25FD0FFB4, TRAES3BF083200010CFD_g,
Traes_7AL_478E4EFEB, TRAES3BF132500010CFD_g, Traes_5BL_4002B5518, Traes_4DS_0490170D0, Traes_1BL_7905E5D6E, Traes_2AL_783E45B6F
